# Treponema phagedenis B43.1

Carbohydrate-active enzymes of this genome, by CAZy family (locus or protein name [GenBank protein]).
Taxonomy ID: 162
Lineage: cellular organisms; Bacteria; Pseudomonadati; Spirochaetota; Spirochaetia; Treponematales; Treponemataceae; Treponema
Glycoside Hydrolases (GH) in 32 proteins; GlycosylTransferases (GT) in 14 proteins; Carbohydrate Esterases (CE) in 1 proteins; Carbohydrate-Binding Modules (CBM) in 9 proteins

GH1 (1): FUT79_06640 [QEJ94917.1]
GH2 (2): FUT79_14195 [QEJ96234.1]; FUT79_00395 (UidA) [QEJ93823.1]
GH3 (3): FUT79_13130 [QEJ96049.1]; FUT79_10180 [QEJ95533.1]; FUT79_00385 [QEJ93821.1]
GH4 (2): FUT79_13835 [QEJ96171.1]; FUT79_14010 [QEJ96204.1]
GH13 (1): FUT79_07610 [QEJ95079.1]
GH18 (1): FUT79_02360 [QEJ94174.1]
GH20 (2): FUT79_09585 [QEJ95430.1]; FUT79_10325 [QEJ95559.1]
GH23 (2): FUT79_10350 [QEJ95564.1]; FUT79_05530 [QEJ94718.1]
GH23+CBM50+CBM50 (1): FUT79_08540 [QEJ95244.1]
GH29 (2): FUT79_10895 [QEJ95663.1]; FUT79_02355 [QEJ94173.1]
GH33 (1): FUT79_12915 [QEJ96011.1]
GH35 (1): FUT79_00950 [QEJ93923.1]
GH38 (1): FUT79_01445 [QEJ94007.1]
GH57 (2): FUT79_02305 [QEJ94163.1]; FUT79_04900 [QEJ94606.1]
GH63 (1): FUT79_07995 [QEJ95145.1]
GH77 (2): FUT79_09270 [QEJ95375.1]; FUT79_06380 (MalQ) [QEJ94872.1]
GH95 (1): FUT79_08575 [QEJ95249.1]
GH123 (1): FUT79_01870 [QEJ94086.1]
GH130 (1): FUT79_10765 [QEJ95639.1]
GH170 (1): FUT79_12405 [QEJ95922.1]
GH171 (1): FUT79_10645 [QEJ95618.1]
GHnc (1): FUT79_06610 [QEJ96457.1]
GT4 (3): FUT79_09500 (fragment) [QEJ96482.1]; FUT79_09515 [QEJ95420.1]; FUT79_05770 [QEJ94765.1]
GT5 (2): FUT79_12365 [QEJ95914.1]; FUT79_12755 (GlgA) [QEJ95987.1]
GT26 (1): FUT79_00620 [QEJ93864.1]
GT28 (2): FUT79_10065 (MurG) [QEJ95513.1]; FUT79_05790 [QEJ94769.1]
GT35 (1): FUT79_14225 [QEJ96239.1]
GT51 (2): FUT79_08510 (PbpC) [QEJ95239.1]; FUT79_06500 [QEJ94893.1]
GT119 (2): FUT79_05650 (FtsW) [QEJ94741.1]; FUT79_12155 (RodA) [QEJ95876.1]
GTnc (1): FUT79_09485 [QEJ95415.1]
CE9 (1): FUT79_06000 (NagA) [QEJ94805.1]
CBM48+GH13 (1): FUT79_00055 (GlgX) [QEJ93763.1]
CBM50 (3): FUT79_10355 [QEJ95565.1]; FUT79_14550 [QEJ96299.1]; FUT79_06490 [QEJ94891.1]
CBM50+CBM50 (3): FUT79_08075 [QEJ95158.1]; FUT79_08460 [QEJ95229.1]; FUT79_02830 [QEJ94245.1]
CBMnc (1): FUT79_03790 [QEJ94413.1]